A KEGG organism pathway
Organism: Aggregatibacter sp. oral taxon 513 (Prokaryotes > Bacteria > other Gammaproteobacteria > Aggregatibacter)
Projected from a reference pathway through KEGG orthologs, so not all of it need apply to this organism.

Reaction sequence 1:
Step 1: L-Glutamate => gamma-L-Glutamyl-L-cysteine. ATP + L-Glutamate + L-Cysteine <=> ADP + Orthophosphate + gamma-L-Glutamyl-L-cysteine (R00894, EC 6.3.2.2). Catalysed by glutamate---cysteine ligase: gshAB (J5A60_06855).
Step 2: gamma-L-Glutamyl-L-cysteine => Glutathione. ATP + gamma-L-Glutamyl-L-cysteine + Glycine <=> ADP + Orthophosphate + Glutathione (R00497, EC 6.3.2.3). Catalysed by glutamate---cysteine ligase / glutathione synthase: gshAB.

Further reactions:
* NADPH + Glutathione disulfide => NADP+ + Glutathione. 2 Glutathione + NADP+ <=> Glutathione disulfide + NADPH + H+ (R00115, EC 1.8.1.7). Catalysed by glutathione reductase (NADPH): gorA (J5A60_01185).
* Cys-Gly => Glycine + L-Cysteine. Cys-Gly + H2O <=> L-Cysteine + Glycine (R00899, EC 3.4.11.1, 3.4.11.2, 3.4.11.23, 3.4.13.-). Catalysed by leucyl aminopeptidase: J5A60_06070; aminopeptidase N: pepN (J5A60_04700); dipeptidase D: J5A60_08685; PepB aminopeptidase: pepB (J5A60_02780).
* Spermidine + Glutathione => Glutathionylspermidine. ATP + Glutathione + Spermidine <=> ADP + Orthophosphate + Glutathionylspermidine (R01917, EC 6.3.1.8). Catalysed by glutathionylspermidine amidase/synthetase: gss (J5A60_08620).
* Glutathionylspermidine => Spermidine + Glutathione. Glutathionylspermidine + H2O <=> Glutathione + Spermidine (R01918, EC 3.5.1.78). Catalysed by glutathionylspermidine amidase/synthetase: gss.
* R-S-Cysteinylglycine => S-Substituted L-cysteine + Glycine. R-S-Cysteinylglycine + H2O <=> S-Substituted L-cysteine + Glycine (R04951, EC 3.4.11.1, 3.4.11.2, 3.4.11.23, 3.4.13.-). Catalysed by leucyl aminopeptidase: J5A60_06070; aminopeptidase N: pepN; dipeptidase D: J5A60_08685; PepB aminopeptidase: pepB.
* Glutathione => Glutathione disulfide. 2 Glutathione + ROOH <=> Glutathione disulfide + H2O + ROH (R12578, EC 1.11.1.27). Catalysed by glutathione-dependent peroxiredoxin: J5A60_08590.
* NADP+ => NADPH. 6-Phospho-D-gluconate + NADP+ <=> D-Ribulose 5-phosphate + CO2 + NADPH + H+ (R01528, EC 1.1.1.44). Catalysed by 6-phosphogluconate dehydrogenase: gnd (J5A60_00405).
* NADP+ => NADPH. beta-D-Glucose 6-phosphate + NADP+ <=> D-Glucono-1,5-lactone 6-phosphate + NADPH + H+ (R02736, EC 1.1.1.363, 1.1.1.49). Catalysed by glucose-6-phosphate 1-dehydrogenase: J5A60_00380.

Name of this pathway: Glutathione metabolism - Aggregatibacter sp. oral taxon 513
KEGG pathway agj00480
Class: Metabolism > Metabolism of other amino acids
